Nicotinate and nicotinamide metabolism in unclassified Selenomonadaceae (metagenomic species pangenome msp_1613)
Subsystem of Gut microbiome atlas model msp_1613, a genome-scale metabolic model of unclassified Selenomonadaceae (metagenomic species pangenome msp_1613). It holds 10 reactions.
The model file names no subsystems; reactions are grouped by the subsystem or pathway that their identifiers have in BiGG, VMH, KEGG or MetaCyc, so a group may be only a fragment of its pathway.

reaction | equation | compartment | EC | gene rule | PMID
rxn00077: ATP:NAD+ 2'-phosphotransferase | ATP + NAD → NADP + ADP | cytosol | 2.7.1.23 | - | -
rxn00105: ATP:nicotinamide-nucleotide adenylyltransferase | ATP + Nicotinamide ribonucleotide ⇌ NAD + PPi | cytosol | 2.7.7.1, 2.7.7.18 | - | -
rxn00338: L-aspartate oxidase | O2 + L-Aspartate → H2O2 + H+ + Iminoaspartate | cytosol | 1.4.3.16 | - | -
rxn01669: Nicotinamide-D-ribonucleotide amidohydrolase | H2O + Nicotinamide ribonucleotide → NH3 + Nicotinate ribonucleotide | cytosol | 3.5.1.42 | - | -
rxn01265: Nicotinate D-ribonucleotide:pyrophosphate phosphoribosyltransferase | PPi + Nicotinate ribonucleotide ⇌ H+ + PRPP + Niacin | cytosol | 2.4.2.11 | - | -
rxn02155: ATP:nicotinamide-nucleotide adenylyltransferase | ATP + Nicotinate ribonucleotide ⇌ PPi + Deamido-NAD | cytosol | 2.7.7.1, 2.7.7.18 | - | -
rxn00190: Deamido-NAD+:L-glutamine amido-ligase (AMP-forming) | H2O + ATP + L-Glutamine + Deamido-NAD → NAD + PPi + AMP + L-Glutamate | cytosol | 6.3.5.1 | - | -
rxn02400: Nicotinate D-ribonucleotide phosphohydrolase | H2O + Nicotinate ribonucleotide → Phosphate + H+ + Nicotinate D-ribonucleoside | cytosol | 3.1.3.5 | - | -
rxn01670: Nicotinamide ribonucleotide phosphohydrolase | H2O + Nicotinamide ribonucleotide → Phosphate + H+ + N-Ribosylnicotinamide | cytosol | 3.1.3.5 | - | -
rxn00942: N-Ribosylnicotinamide ribohydrolase | H2O + N-Ribosylnicotinamide → H+ + D-Ribose + Nicotinamide | cytosol | 3.2.2.1 | - | -